# Oxidative phosphorylation - Sinirhodobacter sp. HNIBRBA609
KEGG pathway sinr00190
Organism: Sinirhodobacter sp. HNIBRBA609 (Prokaryotes > Bacteria > Alphaproteobacteria > Paenirhodobacter)
Derived from the reference map by orthology, which does not show that the pathway is active here.
Class: Metabolism > Energy metabolism

Reactions
Succinate + Quinone => Fumarate + Hydroquinone. Quinone + Succinate <=> Hydroquinone + Fumarate (R02164, EC 1.3.5.1). Catalysed by succinate dehydrogenase flavoprotein subunit: sdhA (O5O51_12625); succinate dehydrogenase iron-sulfur subunit: O5O51_12615; succinate dehydrogenase cytochrome b subunit: sdhC (O5O51_12635); succinate dehydrogenase membrane anchor subunit: sdhD (O5O51_12630).
Ubiquinone + NADH + H+ => Ubiquinol + NAD+. Ubiquinone + NADH + H+ + 4 H+ <=> Ubiquinol + NAD+ + 4 H+ (R11945, EC 7.1.1.2). Catalysed by NADH-quinone oxidoreductase subunit A: O5O51_09295; NADH-quinone oxidoreductase subunit B: O5O51_09290; NADH-quinone oxidoreductase subunit C: O5O51_09285; NADH-quinone oxidoreductase subunit D: O5O51_09280; NADH-quinone oxidoreductase subunit E: O5O51_09275; NADH-quinone oxidoreductase subunit F: nuoF (O5O51_09265); NADH-quinone oxidoreductase subunit G: nuoG (O5O51_09255); NADH-quinone oxidoreductase subunit H: nuoH (O5O51_09250); NADH-quinone oxidoreductase subunit I: nuoI (O5O51_09245); NADH-quinone oxidoreductase subunit J: O5O51_09235; NADH-quinone oxidoreductase subunit K: nuoK (O5O51_09230); NADH-quinone oxidoreductase subunit L: nuoL (O5O51_09225); NADH-quinone oxidoreductase subunit M: O5O51_09220; NADH-quinone oxidoreductase subunit N: nuoN (O5O51_09215).

Other genes on the map
petA (O5O51_02335): ubiquinol-cytochrome c reductase iron-sulfur subunit [K00411; EC 7.1.1.8]
petB (O5O51_02330): cytochrome b [K00412]
O5O51_02325: cytochrome c1 [K00413]
cyoE (O5O51_12845): heme o synthase [K02257; EC 2.5.1.141]
O5O51_12830: cytochrome c oxidase subunit 3 [K02276; EC 7.1.1.9]
ctaD (O5O51_11080): cytochrome c oxidase subunit I [K02274; EC 7.1.1.9]
coxB (O5O51_12850): cytochrome c oxidase subunit II [K02275; EC 7.1.1.9]
O5O51_12835: cytochrome c oxidase assembly protein [K02258]
O5O51_08555: COX15/CtaA family protein [K02259; EC 1.17.99.9]
ccoN (O5O51_13330): cytochrome-c oxidase, cbb3-type subunit I [K00404; EC 7.1.1.9]
ccoO (O5O51_13325): cytochrome-c oxidase, cbb3-type subunit II [K00405]
O5O51_13320: cbb3-type cytochrome c oxidase subunit 3 [K00407]
ccoP (O5O51_13315): cytochrome-c oxidase, cbb3-type subunit III [K00406]
O5O51_11075: cytochrome C [K08738]
O5O51_13370: cytochrome c family protein [K08738]
atpA (O5O51_03655): F0F1 ATP synthase subunit alpha [K02111; EC 7.1.2.2, 7.2.2.1]
atpD (O5O51_03665): F0F1 ATP synthase subunit beta [K02112; EC 7.1.2.2, 7.2.2.1]
O5O51_03660: F0F1 ATP synthase subunit gamma [K02115]
O5O51_03650: F0F1 ATP synthase subunit delta [K02113]
O5O51_03670: F0F1 ATP synthase subunit epsilon [K02114]
O5O51_12590: F0F1 ATP synthase subunit A [K02108]
O5O51_12575: F0F1 ATP synthase subunit B [K02109]
O5O51_12580: F0F1 ATP synthase subunit B' [K02109]
O5O51_12585: F0F1 ATP synthase subunit C [K02110]
O5O51_09575: manganese-dependent inorganic pyrophosphatase [K15986; EC 3.6.1.1]
O5O51_05965: RNA degradosome polyphosphate kinase [K00937; EC 2.7.4.1]
ppk2 (O5O51_08305): polyphosphate kinase 2 [K22468; EC 2.7.4.34]
ppk2 (O5O51_11560): polyphosphate kinase 2 [K22468; EC 2.7.4.34]

Modules complete in this genome
Cytochrome c oxidase, cbb3-type (M00156)
NADH:quinone oxidoreductase, prokaryotes (M00144)
Succinate dehydrogenase, prokaryotes (M00149)
Cytochrome bc1 complex respiratory unit (M00151)
Cytochrome c oxidase, prokaryotes (M00155)
F-type ATPase, prokaryotes and chloroplasts (M00157)
